AGORA2 Campylobacter showae RM3277: Others
Organism: Campylobacter showae RM3277
3 reactions and 5 genes.

reaction | equation | compartment | EC | gene rule | PMID
PRODTHLOX: NADPH protein-disulfide oxidoreductase | NADP+ + Protein dithiol ⇌ H+ + NADPH + Protein disulfide | cytosol | - | CAMSH0001_RS00700 | -
TPRDPCOAS: triphosphoribosyl-dephospho-CoA synthase | ATP + Dephospho-CoA + H+ ⇌ Adenine + 2-(5-triphosphoribosyl)-3-dephospho-CoA | cytosol | - | upp [WP_002948924.1] or CAMSH0001_RS07270 | -
TRDOXOX: Peptide-methionine thioredoxin-disulfide S-oxidoreductase | H2O + Peptide-L-methionine + Oxidized thioredoxin ⇌ Peptide-L-methionine (R)-S-oxide + Reduced thioredoxin | cytosol | - | msrA [WP_002949581.1] or CAMSH0001_RS08685 | -